Nitrogen metabolism in unclassified Bacteroides (metagenomic species pangenome msp_1842)
Subsystem of Gut microbiome atlas model msp_1842, a genome-scale metabolic model of unclassified Bacteroides (metagenomic species pangenome msp_1842). It holds 3 reactions.
The model file names no subsystems; reactions are grouped by the subsystem or pathway that their identifiers have in BiGG, VMH, KEGG or MetaCyc, so a group may be only a fragment of its pathway.

- NADH + 2 H+ + Hydroxylamine → H2O + NAD + NH3 in the cytosol. Ammonia:(acceptor) oxidoreductase (EC 1.7.1.10, 1.7.99.1), no gene assigned.
- ADP + Carbamoylphosphate → ATP + H+ + Carbamate in the cytosol. ATP:carbamate phosphotransferase (EC 2.7.2.2), no gene assigned.
- O2 + FMNH2 + Ethylnitronate → H2O + FMN + Acetaldehyde + Nitrite in the cytosol. ethylnitronate:oxygen 2-oxidoreductase (nitrite-forming) (EC 1.13.12.16), no gene assigned.